Organism: Sphingomonas sanxanigenens DSM 19645 = NX02. Proteins placed by automatic annotation (unreviewed entries).

Sub-pathway: (S)-dihydroorotate from bicarbonate
Step 1 of 3: carbamoyl-phosphate synthase (glutamine-hydrolyzing) (EC 6.3.5.5); glutaminase (EC 3.5.1.2). Genes: carA (NX02_00255, W0A826)
  hydrogencarbonate + L-glutamine + 2 ATP + H2O = carbamoyl phosphate + L-glutamate + 2 ADP + phosphate + 2 H(+) [RHEA:18633]
  L-glutamine + H2O = L-glutamate + NH4(+) [RHEA:15889]
Step 1 of 3: carbamoyl-phosphate synthase (glutamine-hydrolyzing) (EC 6.3.5.5); carbamoyl-phosphate synthase (ammonia) (EC 6.3.4.16). Genes: carB (NX02_00260, W0A459)
  hydrogencarbonate + L-glutamine + 2 ATP + H2O = carbamoyl phosphate + L-glutamate + 2 ADP + phosphate + 2 H(+) [RHEA:18633]
  hydrogencarbonate + NH4(+) + 2 ATP = carbamoyl phosphate + 2 ADP + phosphate + 2 H(+) [RHEA:18029]
Step 2 of 3: aspartate carbamoyltransferase (EC 2.1.3.2). Genes: pyrB (NX02_05020, W0AAP2)
  carbamoyl phosphate + L-aspartate = N-carbamoyl-L-aspartate + phosphate + H(+) [RHEA:20013]

Sub-pathway: orotate from (S)-dihydroorotate (quinone route)
Step 1 of 1: dihydroorotate dehydrogenase (quinone) (EC 1.3.5.2). Genes: pyrD (NX02_24670, W0AHG4)
  (S)-dihydroorotate + a quinone = orotate + a quinol [RHEA:30187]

Sub-pathway: UMP from orotate
Step 1 of 2: orotate phosphoribosyltransferase (EC 2.4.2.10). Genes: pyrE (NX02_27365, W0AGP5)
  orotidine 5'-phosphate + diphosphate = orotate + 5-phospho-alpha-D-ribose 1-diphosphate [RHEA:10380]
Step 2 of 2: orotidine-5'-phosphate decarboxylase (EC 4.1.1.23). Genes: pyrF (NX02_10745, W0A7E8)
  orotidine 5'-phosphate + H(+) = UMP + CO2 [RHEA:11596]

Pathway: UMP biosynthesis via de novo pathway (pyrimidine metabolism) in Sphingomonas sanxanigenens DSM 19645 = NX02.
